Isopentenyl diphosphate biosynthesis via DXP pathway in Amycolatopsis australiensis

Class: Isoprenoid biosynthesis. Proteins placed by automatic annotation (unreviewed entries).

Sub-pathway: isopentenyl diphosphate from 1-deoxy-D-xylulose 5-phosphate
Step 1 of 6: 1-deoxy-D-xylulose-5-phosphate reductoisomerase (EC 1.1.1.267). Genes: dxr (SAMN04489730_7773, A0A1K1T314)
  2-C-methyl-D-erythritol 4-phosphate + NADP(+) = 1-deoxy-D-xylulose 5-phosphate + NADPH + H(+) [RHEA:13717]
Step 3 of 6: 4-(cytidine 5'-diphospho)-2-C-methyl-D-erythritol kinase (EC 2.7.1.148). Genes: ispE (SAMN04489730_2342, A0A1K1QX37)
  4-CDP-2-C-methyl-D-erythritol + ATP = 4-CDP-2-C-methyl-D-erythritol 2-phosphate + ADP + H(+) [RHEA:18437]
Step 4 of 6: 2-C-methyl-D-erythritol 2,4-cyclodiphosphate synthase (EC 4.6.1.12). Genes: ispF (SAMN04489730_1877, A0A1K1QL44)
  4-CDP-2-C-methyl-D-erythritol 2-phosphate = 2-C-methyl-D-erythritol 2,4-cyclic diphosphate + CMP [RHEA:23864]
Step 5 of 6: (E)-4-hydroxy-3-methylbut-2-enyl-diphosphate synthase (flavodoxin) (EC 1.17.7.3). Genes: ispG (SAMN04489730_7771, A0A1K1T3P6)
  (2E)-4-hydroxy-3-methylbut-2-enyl diphosphate + oxidized [flavodoxin] + H2O + 2 H(+) = 2-C-methyl-D-erythritol 2,4-cyclic diphosphate + reduced [flavodoxin] [RHEA:43604]
Step 6 of 6: 4-hydroxy-3-methylbut-2-enyl diphosphate reductase (EC 1.17.7.4). Genes: ispH (SAMN04489730_2504, A0A1K1R045)
  isopentenyl diphosphate + 2 oxidized [2Fe-2S]-[ferredoxin] + H2O = (2E)-4-hydroxy-3-methylbut-2-enyl diphosphate + 2 reduced [2Fe-2S]-[ferredoxin] + 2 H(+) [RHEA:24488]
  dimethylallyl diphosphate + 2 oxidized [2Fe-2S]-[ferredoxin] + H2O = (2E)-4-hydroxy-3-methylbut-2-enyl diphosphate + 2 reduced [2Fe-2S]-[ferredoxin] + 2 H(+) [RHEA:24825]
